Glycerophospholipid metabolism - Providencia zhejiangensis
KEGG pathway pzn00564
Organism: Providencia zhejiangensis (Prokaryotes > Bacteria > Enterobacteria > Providencia)
Genes are placed on KEGG's reference pathway by orthology. The organism may not use every step.
Only part of this genome's gene assignments is listed here.
Class: Metabolism > Lipid metabolism

Phosphatidylethanolamine (PE) biosynthesis, PA => PS => PE (module M00093, complete in this genome):
Step 1: Phosphatidate => CDP-diacylglycerol. Reaction R01799.
Step 2: CDP-diacylglycerol => Phosphatidylserine. CDP-diacylglycerol + L-Serine <=> CMP + Phosphatidylserine (R01800, EC 2.7.8.8). Catalysed by CDP-diacylglycerol---serine O-phosphatidyltransferase: pssA (ACE2AM_14780).
Step 3: Phosphatidylserine => Phosphatidylethanolamine. Phosphatidylserine <=> Phosphatidylethanolamine + CO2 (R02055, EC 4.1.1.65). Catalysed by phosphatidylserine decarboxylase: asd (ACE2AM_17895).

Further reactions:
* Phosphatidylcholine => 1-Acyl-sn-glycero-3-phosphocholine. Phosphatidylcholine + H2O <=> 1-Acyl-sn-glycero-3-phosphocholine + Fatty acid (R01315, EC 3.1.1.4). Catalysed by phospholipase A1/A2: pldA (ACE2AM_17930).
* Phosphatidylcholine => 2-Acyl-sn-glycero-3-phosphocholine. Phosphatidylcholine + H2O <=> 2-Acyl-sn-glycero-3-phosphocholine + Fatty acid (R01316, EC 3.1.1.32). Catalysed by phospholipase A1/A2: pldA.
* sn-Glycero-3-phosphocholine => sn-Glycerol 3-phosphate + Choline. sn-Glycero-3-phosphocholine + H2O <=> Choline + sn-Glycerol 3-phosphate (R01030, EC 3.1.4.46). Catalysed by glycerophosphoryl diester phosphodiesterase: ugpQ (ACE2AM_04150), glpQ (ACE2AM_16675).
* sn-Glycerol 3-phosphate <=> Glycerone phosphate. sn-Glycerol 3-phosphate + NAD+ <=> Glycerone phosphate + NADH + H+ (R00842, EC 1.1.1.94). Catalysed by glycerol-3-phosphate dehydrogenase (NAD(P)+): gpsA (ACE2AM_18915).
* sn-Glycerol 3-phosphate <=> Glycerone phosphate. sn-Glycerol 3-phosphate + NADP+ <=> Glycerone phosphate + NADPH + H+ (R00844, EC 1.1.1.94). Catalysed by glycerol-3-phosphate dehydrogenase (NAD(P)+): gpsA.
* sn-Glycerol 3-phosphate <=> Glycerone phosphate. sn-Glycerol 3-phosphate + FAD <=> Glycerone phosphate + FADH2 (R00848, EC 1.1.5.3). Catalysed by glycerol-3-phosphate dehydrogenase: glpD (ACE2AM_00705), glpA (ACE2AM_16665); glycerol-3-phosphate dehydrogenase subunit B: glpB (ACE2AM_16660).
* sn-Glycerol 3-phosphate => 1-Acyl-sn-glycerol 3-phosphate. sn-Glycerol 3-phosphate + Acyl-CoA <=> 1-Acyl-sn-glycerol 3-phosphate + CoA (R00851, EC 2.3.1.15). Catalysed by glycerol-3-phosphate O-acyltransferase: plsB (ACE2AM_02010).
* sn-Glycerol 3-phosphate => 1-Acyl-sn-glycerol 3-phosphate. Acyl phosphate + sn-Glycerol 3-phosphate <=> 1-Acyl-sn-glycerol 3-phosphate + Orthophosphate (R12241, EC 2.3.1.275). Catalysed by acyl phosphate:glycerol-3-phosphate acyltransferase: plsY (ACE2AM_15745).
* Phosphatidylserine => 2-Acyl-sn-glycero-3-phosphoserine. Phosphatidylserine + H2O <=> 2-Acyl-sn-glycero-3-phosphoserine + Fatty acid (R04034, EC 3.1.1.32). Catalysed by phospholipase A1/A2: pldA.
* Phosphatidylethanolamine => 1-Acyl-sn-glycero-3-phosphoethanolamine. Phosphatidylethanolamine + H2O <=> 1-Acyl-sn-glycero-3-phosphoethanolamine + Fatty acid (R02053, EC 3.1.1.4). Catalysed by phospholipase A1/A2: pldA.
* sn-Glycero-3-phosphoethanolamine => Ethanolamine + sn-Glycerol 3-phosphate. sn-Glycero-3-phosphoethanolamine + H2O <=> Ethanolamine + sn-Glycerol 3-phosphate (R01470, EC 3.1.4.46). Catalysed by glycerophosphoryl diester phosphodiesterase: ugpQ, glpQ.
* Phosphatidylethanolamine => 2-Acyl-sn-glycero-3-phosphoethanolamine. Phosphatidylethanolamine + H2O <=> 2-Acyl-sn-glycero-3-phosphoethanolamine + Fatty acid (R02054, EC 3.1.1.32). Catalysed by phospholipase A1/A2: pldA.
* 2-Acyl-sn-glycero-3-phosphoethanolamine => Phosphatidylethanolamine. Acyl-[acyl-carrier protein] + 2-Acyl-sn-glycero-3-phosphoethanolamine <=> Acyl-carrier protein + Phosphatidylethanolamine (R04864, EC 2.3.1.40). Catalysed by acyl-[acyl-carrier-protein]-phospholipid O-acyltransferase / long-chain-fatty-acid--[acyl-carrier-protein] ligase: aas (ACE2AM_04780).
* CDP-diacylglycerol => Phosphatidylglycerophosphate. CDP-diacylglycerol + sn-Glycerol 3-phosphate <=> CMP + Phosphatidylglycerophosphate (R01801, EC 2.7.8.5). Catalysed by CDP-diacylglycerol---glycerol-3-phosphate 3-phosphatidyltransferase: pgsA (ACE2AM_12275).
* Phosphatidylglycerophosphate => Phosphatidylglycerol. Phosphatidylglycerophosphate + H2O <=> Phosphatidylglycerol + Orthophosphate (R02029, EC 3.1.3.27). Catalysed by phosphatidylglycerophosphatase B: pgpB (ACE2AM_09780); phosphatidylglycerophosphatase C: ACE2AM_03320.
* Phosphatidylglycerol => Cardiolipin. 2 Phosphatidylglycerol <=> Cardiolipin + Glycerol (R07390, EC 2.7.8.-). Catalysed by cardiolipin synthase A/B: cls (ACE2AM_09625).

Other genes on the map:
* pldB (ACE2AM_17920): lysophospholipase [K01048; EC 3.1.1.5]

Modules complete in this genome:
* Phosphatidylethanolamine (PE) biosynthesis, PA => PS => PE (M00093)
